A KEGG organism pathway
Organism: Candidatus Vallotiella hemipterorum (Prokaryotes > Bacteria > Betaproteobacteria > Vallotiella)
Derived from the reference map by orthology, which does not show that the pathway is active here.

Reaction sequence 1:
Step 1: 5-Phospho-alpha-D-ribose 1-diphosphate + L-Glutamine => 5-Phosphoribosylamine. 5-Phosphoribosylamine + Diphosphate + L-Glutamate <=> L-Glutamine + 5-Phospho-alpha-D-ribose 1-diphosphate + H2O (R01072, EC 2.4.2.14). Catalysed by amidophosphoribosyltransferase: purF (MYVALT_F_02180).
Step 2: 5-Phosphoribosylamine => 5'-Phosphoribosylglycinamide. ATP + 5-Phosphoribosylamine + Glycine <=> ADP + Orthophosphate + 5'-Phosphoribosylglycinamide (R04144, EC 6.3.4.13). Catalysed by phosphoribosylamine---glycine ligase: purD (MYVALT_F_01650).
Step 3: 5'-Phosphoribosylglycinamide => 5'-Phosphoribosyl-N-formylglycinamide. 10-Formyltetrahydrofolate + 5'-Phosphoribosylglycinamide <=> Tetrahydrofolate + 5'-Phosphoribosyl-N-formylglycinamide (R04325, EC 2.1.2.2). Catalysed by phosphoribosylglycinamide formyltransferase 1: purN (MYVALT_F_01170).
Step 4: 5'-Phosphoribosyl-N-formylglycinamide => 2-(Formamido)-N1-(5'-phosphoribosyl)acetamidine. ATP + 5'-Phosphoribosyl-N-formylglycinamide + L-Glutamine + H2O <=> ADP + Orthophosphate + 2-(Formamido)-N1-(5'-phosphoribosyl)acetamidine + L-Glutamate (R04463, EC 6.3.5.3). Catalysed by phosphoribosylformylglycinamidine synthase: purL (MYVALT_F_02900).
Step 5: 2-(Formamido)-N1-(5'-phosphoribosyl)acetamidine => Aminoimidazole ribotide. ATP + 2-(Formamido)-N1-(5'-phosphoribosyl)acetamidine <=> ADP + Orthophosphate + Aminoimidazole ribotide (R04208, EC 6.3.3.1). Catalysed by phosphoribosylformylglycinamidine cyclo-ligase: purM (MYVALT_F_00910).
Step 6: Aminoimidazole ribotide => 5-Carboxyamino-1-(5-phospho-D-ribosyl)imidazole. ATP + Aminoimidazole ribotide + HCO3- <=> ADP + Orthophosphate + 5-Carboxyamino-1-(5-phospho-D-ribosyl)imidazole (R07404, EC 6.3.4.18). Catalysed by 5-(carboxyamino)imidazole ribonucleotide synthase: purK (MYVALT_G_01830).
Step 7: 5-Carboxyamino-1-(5-phospho-D-ribosyl)imidazole <=> 1-(5-Phospho-D-ribosyl)-5-amino-4-imidazolecarboxylate (R07405, EC 5.4.99.18). Catalysed by 5-(carboxyamino)imidazole ribonucleotide mutase: purE (MYVALT_G_01820).
Step 8: 1-(5-Phospho-D-ribosyl)-5-amino-4-imidazolecarboxylate <=> 1-(5'-Phosphoribosyl)-5-amino-4-(N-succinocarboxamide)-imidazole. ATP + 1-(5-Phospho-D-ribosyl)-5-amino-4-imidazolecarboxylate + L-Aspartate <=> ADP + Orthophosphate + 1-(5'-Phosphoribosyl)-5-amino-4-(N-succinocarboxamide)-imidazole (R04591, EC 6.3.2.6). Catalysed by phosphoribosylaminoimidazole-succinocarboxamide synthase: purC (MYVALT_G_01810).
Step 9: 1-(5'-Phosphoribosyl)-5-amino-4-(N-succinocarboxamide)-imidazole <=> 1-(5'-Phosphoribosyl)-5-amino-4-imidazolecarboxamide. 1-(5'-Phosphoribosyl)-5-amino-4-(N-succinocarboxamide)-imidazole <=> Fumarate + 1-(5'-Phosphoribosyl)-5-amino-4-imidazolecarboxamide (R04559, EC 4.3.2.2). Catalysed by adenylosuccinate lyase: purB (MYVALT_F_00570).
Step 10: 1-(5'-Phosphoribosyl)-5-amino-4-imidazolecarboxamide => 1-(5'-Phosphoribosyl)-5-formamido-4-imidazolecarboxamide. 10-Formyltetrahydrofolate + 1-(5'-Phosphoribosyl)-5-amino-4-imidazolecarboxamide <=> Tetrahydrofolate + 1-(5'-Phosphoribosyl)-5-formamido-4-imidazolecarboxamide (R04560, EC 2.1.2.3). Catalysed by phosphoribosylaminoimidazolecarboxamide formyltransferase / IMP cyclohydrolase: purH (MYVALT_G_01430).
Step 11: 1-(5'-Phosphoribosyl)-5-formamido-4-imidazolecarboxamide <=> IMP. IMP + H2O <=> 1-(5'-Phosphoribosyl)-5-formamido-4-imidazolecarboxamide (R01127, EC 3.5.4.10). Catalysed by phosphoribosylaminoimidazolecarboxamide formyltransferase / IMP cyclohydrolase: purH.

Reaction sequence 2:
Step 1: IMP => Xanthosine 5'-phosphate. IMP + NAD+ + H2O <=> Xanthosine 5'-phosphate + NADH + H+ (R01130, EC 1.1.1.205). Catalysed by IMP dehydrogenase: guaB (MYVALT_F_03040).
Step 2: Xanthosine 5'-phosphate => GMP. ATP + Xanthosine 5'-phosphate + Ammonia <=> AMP + Diphosphate + GMP (R01230, EC 6.3.5.2). Catalysed by GMP synthase (glutamine-hydrolysing): guaA (MYVALT_F_03050). Alternatively: ATP + Xanthosine 5'-phosphate + L-Glutamine + H2O <=> AMP + Diphosphate + GMP + L-Glutamate (R01231, EC 6.3.5.2). Catalysed by GMP synthase (glutamine-hydrolysing): guaA.
Step 3: GMP <=> GDP. ATP + GMP <=> ADP + GDP (R00332, EC 2.7.4.8). Catalysed by guanylate kinase: gmk (MYVALT_F_01510).
Step 4: GDP <=> GTP. ATP + GDP <=> ADP + GTP (R00330, EC 2.7.4.6). Catalysed by nucleoside-diphosphate kinase: ndk (MYVALT_F_03780).

Reaction sequence 3:
Step 1: IMP => N6-(1,2-Dicarboxyethyl)-AMP. GTP + IMP + L-Aspartate <=> GDP + Orthophosphate + N6-(1,2-Dicarboxyethyl)-AMP (R01135, EC 6.3.4.4). Catalysed by adenylosuccinate synthase: purA1 (MYVALT_F_03660).
Step 2: N6-(1,2-Dicarboxyethyl)-AMP => AMP. N6-(1,2-Dicarboxyethyl)-AMP <=> Fumarate + AMP (R01083, EC 4.3.2.2). Catalysed by adenylosuccinate lyase: purB.
Step 3: AMP <=> ADP. ATP + AMP <=> 2 ADP (R00127, EC 2.7.4.3). Catalysed by adenylate kinase: adk (MYVALT_F_01010).
Step 4: ADP <=> ATP. ATP + NDP <=> ADP + Nucleoside triphosphate (R00331, EC 2.7.4.6). Catalysed by nucleoside-diphosphate kinase: ndk.

Reaction sequence 4:
Step 1: ADP => dADP. dADP + Thioredoxin disulfide + H2O <=> Thioredoxin + ADP (R02017, EC 1.17.4.1). Catalysed by ribonucleoside-diphosphate reductase alpha chain: nrdA (MYVALT_F_00290); ribonucleoside-diphosphate reductase beta chain: nrdB (MYVALT_F_00310).
Step 2: dADP <=> dATP. ATP + dADP <=> ADP + dATP (R01137, EC 2.7.4.6). Catalysed by nucleoside-diphosphate kinase: ndk.
Step 3: New starting compound: GDP => dGDP. dGDP + Thioredoxin disulfide + H2O <=> GDP + Thioredoxin (R02019, EC 1.17.4.1). Catalysed by ribonucleoside-diphosphate reductase alpha chain: nrdA; ribonucleoside-diphosphate reductase beta chain: nrdB.
Step 4: dGDP <=> dGTP. ATP + dGDP <=> ADP + dGTP (R01857, EC 2.7.4.6). Catalysed by nucleoside-diphosphate kinase: ndk.
Step 5: New starting compound: CDP => dCDP. dCDP + Thioredoxin disulfide + H2O <=> Thioredoxin + CDP (R02024, EC 1.17.4.1). Catalysed by ribonucleoside-diphosphate reductase alpha chain: nrdA; ribonucleoside-diphosphate reductase beta chain: nrdB.
Step 6: dCDP => dCTP. ATP + dCDP <=> ADP + dCTP (R02326, EC 2.7.4.6). Catalysed by nucleoside-diphosphate kinase: ndk.
Step 7: New starting compound: UDP => dUDP. dUDP + Thioredoxin disulfide + H2O <=> Thioredoxin + UDP (R02018, EC 1.17.4.1). Catalysed by ribonucleoside-diphosphate reductase alpha chain: nrdA; ribonucleoside-diphosphate reductase beta chain: nrdB.
Step 8: dUDP => dUTP. ATP + dUDP <=> ADP + dUTP (R02331, EC 2.7.4.6). Catalysed by nucleoside-diphosphate kinase: ndk.

Further reactions:
  Adenosine => Inosine. Adenosine + H2O <=> Inosine + Ammonia (R01560, EC 3.5.4.4). Catalysed by purine-nucleoside/S-methyl-5'-thioadenosine phosphorylase / adenosine deaminase: MYVALT_F_03630.
  Inosine <=> Hypoxanthine. Inosine + Orthophosphate <=> Hypoxanthine + alpha-D-Ribose 1-phosphate (R01863, EC 2.4.2.1). Catalysed by purine-nucleoside/S-methyl-5'-thioadenosine phosphorylase / adenosine deaminase: MYVALT_F_03630.
  Guanosine <=> Guanine. Guanosine + Orthophosphate <=> Guanine + alpha-D-Ribose 1-phosphate (R02147, EC 2.4.2.1). Catalysed by purine-nucleoside/S-methyl-5'-thioadenosine phosphorylase / adenosine deaminase: MYVALT_F_03630.
  D-Ribose 5-phosphate => 5-Phospho-alpha-D-ribose 1-diphosphate. ATP + D-Ribose 5-phosphate <=> AMP + 5-Phospho-alpha-D-ribose 1-diphosphate (R01049, EC 2.7.6.1). Catalysed by ribose-phosphate pyrophosphokinase: prs (MYVALT_G_01120).
  dAMP <=> dADP. ATP + dAMP <=> ADP + dADP (R01547, EC 2.7.4.3). Catalysed by adenylate kinase: adk.
  Adenosine <=> AMP. ATP + Adenosine <=> ADP + AMP (R00185, EC 2.7.1.20). Catalysed by adenosine kinase: adoK (MYVALT_F_00330).
  Adenosine <=> Adenine. Adenosine + Orthophosphate <=> Adenine + alpha-D-Ribose 1-phosphate (R01561, EC 2.4.2.1). Catalysed by purine-nucleoside/S-methyl-5'-thioadenosine phosphorylase / adenosine deaminase: MYVALT_F_03630.
  P1,P4-Bis(5'-adenosyl)tetraphosphate => ADP. P1,P4-Bis(5'-adenosyl)tetraphosphate + H2O <=> 2 ADP (R00125, EC 3.6.1.41). Catalysed by bis(5'-nucleosyl)-tetraphosphatase (symmetrical): apaH (MYVALT_G_02000).
  dGTP => dGMP. dGTP + H2O <=> dGMP + Diphosphate (R01855, EC 3.6.1.-). Catalysed by XTP/dITP diphosphohydrolase: MYVALT_F_01530.
  dGMP <=> dGDP. ATP + dGMP <=> ADP + dGDP (R02090, EC 2.7.4.8). Catalysed by guanylate kinase: gmk.
  N6-Succino-2-amino-2'-deoxyadenylate => dZMP. N6-Succino-2-amino-2'-deoxyadenylate <=> dZMP + Fumarate (R12851, EC 4.3.2.2). Catalysed by adenylosuccinate lyase: purB.
  dZMP => dZDP. dZMP + ATP <=> dZDP + ADP (R12852, EC 2.7.4.8). Catalysed by guanylate kinase: gmk.
  dZDP => dZTP. dZDP + ATP <=> dZTP + ADP (R12853, EC 2.7.4.6). Catalysed by nucleoside-diphosphate kinase: ndk.
  IDP <=> ITP. ATP + IDP <=> ADP + ITP (R00722, EC 2.7.4.6). Catalysed by nucleoside-diphosphate kinase: ndk.
  ITP => IMP. ITP + H2O <=> IMP + Diphosphate (R00720, EC 3.6.1.66). Catalysed by XTP/dITP diphosphohydrolase: MYVALT_F_01530.
  ADP-ribose => D-Ribose 5-phosphate. ADP-ribose + H2O <=> AMP + D-Ribose 5-phosphate (R01054, EC 3.6.1.13, 3.6.1.-). Catalysed by ADP-ribose diphosphatase: MYVALT_F_01940.
  alpha-D-Ribose 1-phosphate <=> D-Ribose 5-phosphate (R01057, EC 5.4.2.2). Catalysed by phosphomannomutase / phosphoglucomutase: MYVALT_G_02110.
  XTP => Xanthosine 5'-phosphate. XTP + H2O <=> Xanthosine 5'-phosphate + Diphosphate (R02720, EC 3.6.1.66). Catalysed by XTP/dITP diphosphohydrolase: MYVALT_F_01530.
  dIDP <=> dITP. ATP + dIDP <=> ADP + dITP (R03530, EC 2.7.4.6). Catalysed by nucleoside-diphosphate kinase: ndk.
  dITP => 2'-Deoxyinosine 5'-phosphate. dITP + H2O <=> 2'-Deoxyinosine 5'-phosphate + Diphosphate (R03531, EC 3.6.1.66). Catalysed by XTP/dITP diphosphohydrolase: MYVALT_F_01530.

Name of this pathway: Purine metabolism - Candidatus Vallotiella hemipterorum
KEGG pathway vtr00230
Class: Metabolism > Nucleotide metabolism

Modules complete in this genome:
  De novo purine biosynthesis, PRPP + glutamine => IMP (M00048)
  Adenine ribonucleotide biosynthesis, IMP => ADP,ATP (M00049)
  Guanine ribonucleotide biosynthesis, IMP => GDP,GTP (M00050)
  Deoxyribonucleotide biosynthesis, ADP/GDP/CDP/UDP => dATP/dGTP/dCTP/dUTP (M00053)
  PRPP biosynthesis, ribose-5P => PRPP (M00005)
